One subsystem of 1217696.3 (emmamglass/ProbioticsAndWomensHealth), a genome-scale metabolic model of Acinetobacter colistiniresistens: 5 reactions and 11 genes.
The model file names no subsystems; reactions are grouped by the subsystem or pathway that their identifiers have in BiGG, VMH, KEGG or MetaCyc, so a group may be only a fragment of its pathway.
Identifiers like ads:FPL17_00540 are KEGG genes, often of other species, which seem to stand in for this genome's matching genes.

1. ethylnitronate:oxygen 2-oxidoreductase (nitrite-forming), EC 1.13.12.16
   Ethylnitronate + O2 + H+ + FMNH2 ⇌ H2O + FMN + Acetaldehyde + Nitrite  (cytosol)
   Genes: ads:FPL17_00540 or llg:44548918_01433 or apt:APA01_15140

2. ammonium-hydroxide:NADP+ oxidoreductase, EC 1.7.1.4
   Nitrite + 3 NADH + 4 H+ → NH4OH + H2O + 3 NAD  (cytosol)
   Genes: cgd:CR3_4250 or ads:FPL17_06380

3. reduced ferredoxin:dinitrogen oxidoreductase (ATP-hydrolysing), EC 1.18.6.1
   N2 + 16 H2O + 16 ATP + 8 Reducedferredoxin ⇌ 16 ADP + 16 Phosphate + 2 NH3 + 6 H+ + 8 Oxidizedferredoxin + H2  (cytosol)
   Genes: taci:TDSAC_1033 or mbak:MSBR3_2678

4. ATP:carbamate phosphotransferase, EC 2.7.2.2
   Carbamate + ATP ⇌ ADP + Carbamoylphosphate  (cytosol)
   Genes: ads:FPL17_00065 or haxi:HAALTHF_04080n or ads:FPL17_00060

5. Nitrile aminohydrolase, EC 3.5.5.1, 3.5.5.2, 3.5.5.5
   R-CN + 2 H2O ⇌ NH3 + Carboxylic acid  (cytosol)
   Genes: amc:MADE_1001325

Subsystem: Nitrogen metabolism